Organism: Mustela putorius furo. Proteins placed by automatic annotation (unreviewed entries).

Member: aldose 1-epimerase (EC 5.1.3.3). Genes: M1EQC1, GALM (M3YG87)
  alpha-D-glucose = beta-D-glucose [RHEA:10264]
  alpha-D-galactose = beta-D-galactose [RHEA:28675]
Member: hexokinase (EC 2.7.1.1); glucokinase (EC 2.7.1.2). Genes: HK1 (M3XZC2), HK2 (M3YAC2)
  D-glucose + ATP = D-glucose 6-phosphate + ADP + H(+) [RHEA:17825]
  a D-hexose + ATP = a D-hexose 6-phosphate + ADP + H(+) [RHEA:22740]
  D-fructose + ATP = D-fructose 6-phosphate + ADP + H(+) [RHEA:16125]

Pathway: hexose metabolism (carbohydrate metabolism) in Mustela putorius furo.
